Organism: Anthoceros agrestis
Source: MapMan bin assignment (PLAZA 5.0)

Genes assigned to this bin (2):
- AagrBONN_evm.TU.Sc2ySwM_228.1047
- AagrBONN_evm.TU.Sc2ySwM_344.2531

MapMan bin: Protein biosynthesis > organelle machinery > translation elongation > elongation factor (EF-P)
Identifier: 17.7.4.4
Parent bin: Protein biosynthesis > organelle machinery > translation elongation
